# Photosynthesis > photorespiration > aminotransferase activities

Organism: Chenopodium quinoa
Source: MapMan bin assignment (PLAZA 5.0)

Photosynthesis > photorespiration > aminotransferase activities > glutamate-glyoxylate transaminase (2):
LOC110709241, LOC110712582

Photosynthesis > photorespiration > aminotransferase activities > serine-glyoxylate transaminase (2):
AUR62000174, AUR62039836

Identifier: 1.3.3
Parent bin: Photosynthesis > photorespiration
Child terms with annotated genes: Photosynthesis > photorespiration > aminotransferase activities > glutamate-glyoxylate transaminase (2); Photosynthesis > photorespiration > aminotransferase activities > serine-glyoxylate transaminase (2)
